Amino acid metabolism > amino acid degradation > arginine > urease accessory protein activities > urease accessory protein (ureD)
Solanum lycopersicum, MapMan bin assignment (MapMan store resource 539)

Identifier: 4.6.1.3.1
Parent bin: Amino acid metabolism > amino acid degradation > arginine > urease accessory protein activities

Genes assigned to this bin (1):
- ureD (urease accessory protein D)
